Vitamin A metabolism in Staphylococcus hominis VCU122
Subsystem of AGORA2 Staphylococcus hominis VCU122, a genome-scale metabolic model of Staphylococcus hominis VCU122, version 2.01. It holds 4 reactions and 7 genes.

1. Retinol Dehydrogenase (All-Trans) (RDH1), EC 1.1.1.1, 1.1.1.105
   NAD+ + All-trans-Retinol ⇌ H+ + NADH + All-trans-Retinal  (cytosol)
   Genes: WP_002448522.1 or SEVCU122_RS08425 or EGX58_RS06190 [WP_002488265.1] or SEVCU122_RS06545

2. Retinol Isomerase (11-Cis) (RETI1), EC 5.2.1.7
   All-trans-Retinol ⇌ 11-cis-retinol  (cytosol)
   Genes: WP_002448170.1

3. Long-Chain-Alcohol O-Fatty-Acyltransferase (HMR_6671), EC 2.3.1.75, 2.3.1.76, 2.3.1.135
   Palmitoyl-CoA (n-C16:0CoA) + 11-cis-retinol ⇌ 11-Cis-Retinyl-Palmitate + CoA  (cytosol)
   Genes: SEVCU122_RS08510 or WP_002488580.1

4. Acyl-CoA:retinol O-acyltransferase (RTNLAT)
   Acyl coenzyme A + All-trans-Retinol ⇌ Retinyl Ester + CoA + H+  (cytosol)
   Genes: WP_002488580.1 or SEVCU122_RS08510

Genes: SEVCU122_RS08510, WP_002488580.1, WP_002448522.1, SEVCU122_RS08425, EGX58_RS06190, SEVCU122_RS06545, WP_002448170.1